Organism: Zea mays Ki3
Source: MaizeGDB_E2P2_Ki3 E2P2 pathway table (computationally predicted pathway/genome database)

Steps:
1. UDP-α-D-galactose <=> UDP-α-D-glucose (EC 5.1.3.2)
   enzyme: UDP-glucose 4-epimerase, encoded by Zm00029ab017380, Zm00029ab044130, Zm00029ab100880, Zm00029ab324640, Zm00029ab334480
   follows step 4
2. β-D-galactopyranose => α-D-galactopyranose (EC 5.1.3.3)
   enzyme: aldose 1-epimerase, encoded by Zm00029ab018860, Zm00029ab066020, Zm00029ab082580, Zm00029ab082590, Zm00029ab082620, Zm00029ab227360, Zm00029ab254700, Zm00029ab443280
3. α-D-galactopyranose + ATP => H+ + α-D-galactose 1-phosphate + ADP (EC 2.7.1.6)
   enzyme: galactokinase, encoded by Zm00029ab065190
4. UDP-α-D-glucose + α-D-galactose 1-phosphate => UDP-α-D-galactose + α-D-glucopyranose 1-phosphate (EC 2.7.7.12)
   no enzyme is linked to this step in the database
   follows step 1
5. α-D-glucopyranose 1-phosphate <=> D-glucopyranose 6-phosphate (EC 5.4.2.2)
   enzyme: phosphoglucomutase (alpha-D-glucose-1,6-bisphosphate-dependent), encoded by Zm00029ab056790, Zm00029ab165400, Zm00029ab223700, Zm00029ab251340, Zm00029ab321140, Zm00029ab323740

Genes (20): Zm00029ab017380, Zm00029ab044130, Zm00029ab100880, Zm00029ab324640, Zm00029ab334480, Zm00029ab018860, Zm00029ab066020, Zm00029ab082580, Zm00029ab082590, Zm00029ab082620, Zm00029ab227360, Zm00029ab254700, Zm00029ab443280, Zm00029ab065190, Zm00029ab056790, Zm00029ab165400, Zm00029ab223700, Zm00029ab251340, Zm00029ab321140, Zm00029ab323740

The pathway described above is: D-galactose degradation I (Leloir pathway)

Identifier: PWY-6317
Synonyms: Leloir pathway
Pathway class: Galactose Degradation
Linked pathways: β-D-galactopyranose -> lactose degradation III; α-D-glucopyranose 1-phosphate -> glucose and glucose-1-phosphate degradation; D-glucopyranose 6-phosphate -> glycolysis I (from glucose 6-phosphate)
Evidence in the reference record: experimental

Summary (from the reference record of this pathway):
Summary from MetaCyc: The enzymes of the Leloir pathway (here named galactose degradation I (Leloir pathway)) catalyze the conversion of D-galactose to the more metabolically versatile D-glucopyranose 6-phosphate. This pathway is required since galactose itself cannot be used for glycolysis directly. In most organisms five enzymes are required to catalyze this conversion: a galactose-1-epimerase, a galactokinase, a galactose-1-phosphate uridylyltransferase, a UDP-glucose 4-epimerase, and a β-phosphoglucomutase. Galactose-1-epimerase participates by producing the galactokinase substrate α-D-galactose from its β-anomer [PMID 8647345]. The only product of this pathway is β-D-glucose 6-phosphate. The other product, UDP-α-D-glucose, is consumed by galactose-1-phosphate uridylyltransferase, forming a cycle. The cycle requires an initial amount of UDP-α-D-glucose, which is produced by EC 2.7.7.9, UTP—glucose-1-phosphate uridylyltransferase. The only difference between this pathway and the one described in D-galactose degradation V (Leloir pathway) is at the end of the pathway. Here α-D-glucose 1-phosphate first mutarotates spontaneously to form β-D-glucose 1-phosphate, which is converted to β-D-glucose 6-phosphate by EC 5.4.2.6, β-phosphoglucomutase. In D-galactose degradation V (Leloir pathway) α-D-glucose 1-phosphate is converted directly to D-glucopyranose 6-phosphate by the action of EC 5.4.2.2, phosphoglucomutase (α-D-glucose-1,6-bisphosphate-dependent) or EC 5.4.2.5, phosphoglucomutase (glucose-cofactor).
